Regulon: Cagra.1361s0016 targets
Species: Capsella grandiflora
Database: PlantRegMap
Method: promoter motif matches that lie in conserved elements or pass the FunTFBS conservation filter

Targets with a functional binding site (FunTFBS) (82):
Cagra.2991s0010, Cagra.0133s0036, Cagra.2622s0026, Cagra.0926s0004, Cagra.6624s0025, Cagra.1189s0044, Cagra.0342s0054, Cagra.1226s0086, Cagra.1671s0111, Cagra.0083s0003, Cagra.6943s0030, Cagra.2306s0027, Cagra.1508s0051, Cagra.0812s0009, Cagra.0248s0107, Cagra.6019s0001, Cagra.0062s0027, Cagra.24333s0005, Cagra.0807s0002, Cagra.0096s0073, Cagra.0430s0061, Cagra.1561s0038, Cagra.2622s0027, Cagra.3134s0009, Cagra.1365s0094,
Cagra.4962s0005, Cagra.0084s0072, Cagra.6011s0020, Cagra.1561s0037, Cagra.3262s0022, Cagra.0003s0006, Cagra.2636s0010, Cagra.2235s0007, Cagra.6745s0002, Cagra.0265s0001, Cagra.0084s0073, Cagra.1671s0134, Cagra.0906s0001, Cagra.0342s0028, Cagra.0083s0002, Cagra.0173s0004, Cagra.3346s0017, Cagra.23565s0006, Cagra.8942s0003, Cagra.1508s0052, Cagra.0686s0004, Cagra.0090s0002, Cagra.22718s0003, Cagra.2516s0026, Cagra.3217s0005,
Cagra.1597s0010, Cagra.1189s0043, Cagra.9380s0003, Cagra.2636s0011, Cagra.0568s0107, Cagra.8477s0008, Cagra.4031s0045, Cagra.0133s0090, Cagra.14900s0006, Cagra.3356s0053, Cagra.9536s0003, Cagra.9217s0029, Cagra.3346s0011, Cagra.2848s0060, Cagra.2238s0088, Cagra.1305s0011, Cagra.6777s0012, Cagra.10840s0013, Cagra.4909s0004, Cagra.1336s0013, Cagra.1361s0047, Cagra.1671s0286, Cagra.24333s0004, Cagra.1183s0003, Cagra.3924s0002,
Cagra.6011s0017, Cagra.0154s0007, Cagra.2925s0010, Cagra.1085s0050, Cagra.0239s0026, Cagra.3126s0013, Cagra.0239s0015

Targets with a motif in a conserved element (227):
Cagra.0799s0093, Cagra.1822s0082, Cagra.2240s0002, Cagra.1415s0013, Cagra.1365s0011, Cagra.10445s0012, Cagra.0686s0072, Cagra.1383s0082, Cagra.6133s0025, Cagra.16435s0003, Cagra.1043s0035, Cagra.0483s0058, Cagra.0887s0011, Cagra.1822s0062, Cagra.2552s0008, Cagra.2468s0006, Cagra.0430s0030, Cagra.5120s0005, Cagra.0104s0026, Cagra.6624s0042, Cagra.1889s0013, Cagra.0026s0078, Cagra.0007s0005, Cagra.0062s0026, Cagra.3527s0070,
Cagra.3528s0008, Cagra.0434s0043, Cagra.1968s0112, Cagra.3356s0047, Cagra.1629s0078, Cagra.1671s0087, Cagra.1961s0083, Cagra.1671s0019, Cagra.0946s0025, Cagra.3706s0004, Cagra.0666s0019, Cagra.1365s0010, Cagra.5996s0003, Cagra.5414s0010, Cagra.0495s0063, Cagra.1103s0001, Cagra.14503s0006, Cagra.5249s0001, Cagra.2315s0010, Cagra.1968s0091, Cagra.1211s0015, Cagra.0096s0090, Cagra.3542s0009, Cagra.1961s0053, Cagra.1504s0027,
Cagra.0050s0021, Cagra.0345s0001, Cagra.8563s0005, Cagra.3744s0004, Cagra.0799s0047, Cagra.0596s0016, Cagra.0753s0022, Cagra.0686s0071, Cagra.2374s0063, Cagra.6994s0002, Cagra.0053s0007, Cagra.4239s0011, Cagra.6624s0041, Cagra.0483s0059, Cagra.0799s0094, Cagra.1957s0007, Cagra.4006s0007, Cagra.3745s0007, Cagra.1597s0004, Cagra.0090s0020, Cagra.1671s0314, Cagra.24049s0002, Cagra.0062s0036, Cagra.2238s0050, Cagra.3527s0071,
Cagra.2849s0011, Cagra.0993s0094, Cagra.1062s0033, Cagra.0558s0013, Cagra.0613s0007, Cagra.3517s0051, Cagra.0167s0003, Cagra.0568s0134, Cagra.3519s0002, Cagra.1225s0025, Cagra.0090s0019, Cagra.1671s0282, Cagra.1383s0019, Cagra.1415s0004, Cagra.4031s0029, Cagra.6400s0002, Cagra.3527s0012, Cagra.6357s0007, Cagra.0824s0091, Cagra.6133s0026, Cagra.0454s0013, Cagra.2093s0006, Cagra.0834s0057, Cagra.0050s0022, Cagra.5118s0024,
Cagra.0345s0005, Cagra.6845s0005, Cagra.0248s0079, Cagra.1301s0013, Cagra.0887s0012, Cagra.2495s0004, Cagra.0888s0012, Cagra.1336s0010, Cagra.1961s0021, Cagra.0007s0070, Cagra.1220s0006, Cagra.1772s0025, Cagra.0551s0003, Cagra.2093s0008, Cagra.1961s0082, Cagra.7094s0008, Cagra.0288s0002, Cagra.1637s0006, Cagra.4395s0018, Cagra.0096s0089, Cagra.0594s0008, Cagra.0053s0011, Cagra.0338s0017, Cagra.0202s0034, Cagra.2231s0013,
Cagra.0053s0008, Cagra.4306s0010, Cagra.0664s0008, Cagra.16111s0005, Cagra.0664s0041, Cagra.0844s0040, Cagra.1232s0006, Cagra.2662s0010, Cagra.2494s0006, Cagra.2515s0030, Cagra.0342s0034, Cagra.1744s0020, Cagra.1597s0003, Cagra.1850s0004, Cagra.0686s0023, Cagra.0537s0019, Cagra.0410s0013, Cagra.6160s0029, Cagra.2240s0001, Cagra.0026s0079, Cagra.0568s0168, Cagra.0596s0029, Cagra.4845s0008, Cagra.4538s0006, Cagra.0612s0095,
Cagra.0925s0053, Cagra.0456s0004, Cagra.1725s0037, Cagra.1889s0012, Cagra.0450s0029, Cagra.2991s0029, Cagra.2240s0034, Cagra.3517s0042, Cagra.0007s0071, Cagra.0248s0078, Cagra.3356s0046, Cagra.10427s0020, Cagra.2438s0022, Cagra.1157s0023, Cagra.1111s0012, Cagra.7354s0004, Cagra.1189s0027, Cagra.1249s0007, Cagra.4909s0047, Cagra.1201s0003, Cagra.0716s0032, Cagra.9281s0002, Cagra.0434s0042, Cagra.8551s0006, Cagra.3356s0041,
Cagra.2350s0102, Cagra.1957s0010, Cagra.0716s0008, Cagra.0824s0090, Cagra.12076s0008, Cagra.4318s0002, Cagra.3628s0007, Cagra.2849s0012, Cagra.1671s0020, Cagra.0167s0002, Cagra.1914s0016, Cagra.0338s0018, Cagra.2662s0003, Cagra.1508s0033, Cagra.1655s0056, Cagra.4399s0020, Cagra.1637s0007, Cagra.0050s0048, Cagra.2905s0003, Cagra.0053s0015, Cagra.0402s0074, Cagra.0558s0010, Cagra.1194s0045, Cagra.2007s0054, Cagra.2238s0007,
Cagra.0605s0091, Cagra.0926s0063, Cagra.4085s0001, Cagra.3374s0001, Cagra.1085s0031, Cagra.1189s0025, Cagra.7094s0009, Cagra.14108s0003, Cagra.1725s0125, Cagra.2991s0028, Cagra.1508s0132, Cagra.1725s0120, Cagra.3675s0007, Cagra.16943s0001, Cagra.1336s0025, Cagra.1305s0023, Cagra.2238s0006, Cagra.2252s0016, Cagra.0698s0024, Cagra.1642s0054, Cagra.0096s0066, Cagra.1383s0018, Cagra.0926s0109, Cagra.3126s0019, Cagra.1655s0011,
Cagra.0483s0076, Cagra.0537s0020
